Organism: Calamus simplicifolius
Source: MapMan bin assignment (PLAZA 5.0)

Genes assigned to this bin (1):
- CALSI_Maker00019680

MapMan bin: Phytohormone action > abscisic acid > biosynthesis > zeaxanthin epoxidase (ABA1)
Identifier: 11.1.1.1
Parent bin: Phytohormone action > abscisic acid > biosynthesis
